Menaquinone biosynthesis in Lancefieldella parvula DSM 20469

Genome GCF_000024225.1 (Actinomycetota); 3 of 12 orthologous groups present.

- MenH, 2-succinyl-6-hydroxy-2,4-cyclohexadiene-1-carboxylate synthase (COG0596; EC 4.2.99.20): APAR_RS00280 (WP_012808147.1, 251 aa), APAR_RS04525 (WP_012808968.1, 298 aa)
  5-enolpyruvoyl-6-hydroxy-2-succinyl-cyclohex-3-ene-1-carboxylate = (1R,6R)-6-hydroxy-2-succinyl-cyclohexa-2,4-diene-1-carboxylate + pyruvate
- Add, 6-amino-6-deoxyfutalosine deaminase (COG1816; EC 3.5.4.40): APAR_RS02265 (WP_012808529.1, 332 aa)
  6-amino-6-deoxyfutalosine + H2O + H(+) = futalosine + NH4(+)
- MtnN, Futalosine hydrolase (COG0775; EC 3.2.2.26): APAR_RS01985 (WP_012808473.1, 232 aa)
  futalosine + H2O = dehypoxanthine futalosine + hypoxanthine
Not found in this genome: MenF (COG1169), MenD (COG1165), MenC (COG1441), MenE/FadK (COG0318), MenB (COG0447), FadM (COG0824), MenA (COG1575), MqnA (COG1427), MqnD (COG2107)
